A KEGG organism pathway
Organism: Capnocytophaga canimorsus (Prokaryotes > Bacteria > Bacteroidota > Capnocytophaga)
Derived from the reference map by orthology, which does not show that the pathway is active here.

Reactions
- Pyruvate => (S)-2-Acetolactate. (S)-2-Acetolactate + CO2 <=> 2 Pyruvate (R00226, EC 2.2.1.6). Catalysed by acetolactate synthase I/II/III large subunit: Ccan_06020; acetolactate synthase I/III small subunit: Ccan_06010.
- Itaconate <=> Itaconyl-CoA. ATP + Itaconate + CoA <=> ADP + Orthophosphate + Itaconyl-CoA (R02404, EC 6.2.1.5). Catalysed by succinyl-CoA synthetase alpha subunit: Ccan_03260; succinyl-CoA synthetase beta subunit: Ccan_07840.

This pathway is C5-Branched dibasic acid metabolism - Capnocytophaga canimorsus.
KEGG pathway ccm00660
Class: Metabolism > Carbohydrate metabolism
